# RNA biosynthesis > RNA polymerase II-dependent transcription > transcription co-activation > SAGA complex > HAT histone acetyltransferase module > component GCN5/ADA4

Organism: Medicago truncatula
Source: MapMan bin assignment (PLAZA 5.0)

Genes assigned to this bin (2):
- Medtr7g096040
- Medtr8g062330

Identifier: 15.3.4.3.1.1
Parent bin: RNA biosynthesis > RNA polymerase II-dependent transcription > transcription co-activation > SAGA complex > HAT histone acetyltransferase module
